A KEGG organism pathway
Organism: Nereida sp. NH-UV-3 (Prokaryotes > Bacteria > Alphaproteobacteria > Nereida)
Derived from the reference map by orthology, which does not show that the pathway is active here.
Only part of this genome's gene assignments is listed here.

## Reaction sequence 1 (genes listed for only part of it)
1) L-Aspartate => 4-Phospho-L-aspartate. ATP + L-Aspartate <=> ADP + 4-Phospho-L-aspartate (R00480, EC 2.7.2.4). Catalysed by aspartate kinase: lysC (NeNHUV3_22700).
2) 4-Phospho-L-aspartate => L-Aspartate 4-semialdehyde. L-Aspartate 4-semialdehyde + Orthophosphate + NADP+ <=> 4-Phospho-L-aspartate + NADPH + H+ (R02291, EC 1.2.1.11). Catalysed by aspartate-semialdehyde dehydrogenase: asd2 (NeNHUV3_14540).
3) L-Aspartate 4-semialdehyde => (2S,4S)-4-Hydroxy-2,3,4,5-tetrahydrodipicolinate. Reaction R10147.
4) (2S,4S)-4-Hydroxy-2,3,4,5-tetrahydrodipicolinate => 2,3,4,5-Tetrahydrodipicolinate. 2,3,4,5-Tetrahydrodipicolinate + NAD+ + H2O <=> (2S,4S)-4-Hydroxy-2,3,4,5-tetrahydrodipicolinate + NADH + H+ (R04198, EC 1.17.1.8). Catalysed by 4-hydroxy-tetrahydrodipicolinate reductase: dapB (NeNHUV3_17890). Alternatively: 2,3,4,5-Tetrahydrodipicolinate + NADP+ + H2O <=> (2S,4S)-4-Hydroxy-2,3,4,5-tetrahydrodipicolinate + NADPH + H+ (R04199, EC 1.17.1.8). Catalysed by 4-hydroxy-tetrahydrodipicolinate reductase: dapB.
5) 2,3,4,5-Tetrahydrodipicolinate => L-2-Amino-6-oxoheptanedioate. L-2-Amino-6-oxoheptanedioate <=> 2,3,4,5-Tetrahydrodipicolinate + H2O (R04336). Non-enzymatic.
6) L-2-Amino-6-oxoheptanedioate <=> meso-2,6-Diaminoheptanedioate. Reaction R02755.
7) meso-2,6-Diaminoheptanedioate => L-Lysine. Reaction R00451.

## Further reactions
2,3,4,5-Tetrahydrodipicolinate => N-Succinyl-2-L-amino-6-oxoheptanedioate. Succinyl-CoA + 2,3,4,5-Tetrahydrodipicolinate + H2O <=> CoA + N-Succinyl-2-L-amino-6-oxoheptanedioate (R04365, EC 2.3.1.117). Catalysed by 2,3,4,5-tetrahydropyridine-2,6-dicarboxylate N-succinyltransferase: dapD (NeNHUV3_17250).

The pathway described above: Lysine biosynthesis - Nereida sp. NH-UV-3
KEGG pathway ner00300
Class: Metabolism > Amino acid metabolism
